A KEGG organism pathway
Organism: Paludibacterium flexuosum (Prokaryotes > Bacteria > Betaproteobacteria > Paludibacterium)
The steps and any description are KEGG's general ones. This genome's genes are matched to them by orthology.
Only part of this genome's gene assignments is listed here.

Reaction sequence 1:
1. L-Serine <=> O-Acetyl-L-serine. L-Serine + Acetyl-CoA <=> O-Acetyl-L-serine + CoA (R00586, EC 2.3.1.30). Catalysed by serine O-acetyltransferase: cysE (THUN1379_19400).
2. O-Acetyl-L-serine + Hydrogen sulfide => L-Cysteine. O-Acetyl-L-serine + Hydrogen sulfide <=> L-Cysteine + Acetate (R00897, EC 2.5.1.47). Catalysed by cysteine synthase: cysK (THUN1379_05310).

Reaction sequence 2 (genes listed for only part of it):
1. L-Methionine => S-Adenosyl-L-methionine. Orthophosphate + Diphosphate + S-Adenosyl-L-methionine <=> ATP + L-Methionine + H2O (R00177, EC 2.5.1.6). Catalysed by S-adenosylmethionine synthetase: metK (THUN1379_16340).
2. S-Adenosyl-L-methionine => S-Adenosyl-L-homocysteine. Reaction R04858.
3. S-Adenosyl-L-homocysteine => L-Homocysteine. S-Adenosyl-L-homocysteine + H2O <=> Adenosine + L-Homocysteine (R00192, EC 3.13.2.1). Catalysed by adenosylhomocysteinase: ahcY (THUN1379_16330).
4. L-Serine + L-Homocysteine => L-Cystathionine. Reaction R01290.

Further reactions:
L-Homocysteine => L-Methionine. S-Methyl-L-methionine + L-Homocysteine <=> 2 L-Methionine (R11063, EC 2.1.1.10). Catalysed by homocysteine S-methyltransferase: mmuM (THUN1379_02570).
(S)-2-Aminobutanoate => gamma-L-Glutamyl-L-2-aminobutyrate. ATP + L-Glutamate + (S)-2-Aminobutanoate <=> ADP + Orthophosphate + gamma-L-Glutamyl-L-2-aminobutyrate (R10993, EC 6.3.2.2). Catalysed by glutamate---cysteine ligase: gshA (THUN1379_19200).
O-Phospho-L-serine <=> 3-Phosphonooxypyruvate. O-Phospho-L-serine + 2-Oxoglutarate <=> 3-Phosphonooxypyruvate + L-Glutamate (R04173, EC 2.6.1.52). Catalysed by phosphoserine aminotransferase: serC (THUN1379_06360).
O-Phospho-L-serine => L-Cysteine. O-Phospho-L-serine + Hydrogen sulfide <=> L-Cysteine + Orthophosphate (R07274, EC 2.5.1.47). Catalysed by cysteine synthase: cysK.

The pathway described above: Cysteine and methionine metabolism - Paludibacterium flexuosum
KEGG pathway pflx00270
Class: Metabolism > Amino acid metabolism

Cysteine and methionine are sulfur-containing amino acids. Cysteine is synthesized from serine through different pathways in different organism groups. In bacteria and plants, cysteine is converted from serine (via acetylserine) by transfer of hydrogen sulfide. In animals, methionine-derived homocysteine is used as sulfur source and its condensation product with serine (cystathionine) is converted to cysteine. Cysteine is metabolized to pyruvate in multiple routes. Methionine is an essential amino acid, which animals cannot synthesize. In bacteria and plants, methionine is synthesized from aspartate. S-Adenosylmethionine (SAM), synthesized from methionine and ATP, is a methyl group donor in many important transfer reactions including DNA methylation for regulation of gene expression. SAM may also be used to regenerate methionine in the methionine salvage pathway.

Modules complete in this genome:
Cysteine biosynthesis, serine => cysteine (M00021)
